# Protein export - Nocardioides seonyuensis
KEGG pathway nsn03060
Organism: Nocardioides seonyuensis (Prokaryotes > Bacteria > Actinomycetota > Nocardioides)
The steps and any description are KEGG's general ones. This genome's genes are matched to them by orthology.
Only part of this genome's gene assignments is listed here.
Class: Genetic Information Processing > Folding, sorting and degradation

Genes
- ffs (EXE58_06735): signal recognition particle 4.5S RNA [K01983]
- secA (EXE58_13305): preprotein translocase subunit SecA [K03070; EC 7.4.2.8]
- secE (EXE58_04845): preprotein translocase subunit SecE [K03073]
- secG (EXE58_18175): preprotein translocase subunit SecG [K03075]
- secY (EXE58_04120): preprotein translocase subunit SecY [K03076]
- lepB (EXE58_00885): signal peptidase I [K03100; EC 3.4.21.89]
- lepB (EXE58_16100): signal peptidase I [K03100; EC 3.4.21.89]
- EXE58_19230: signal peptidase II [K03101; EC 3.4.23.36]
- EXE58_00945: signal recognition particle protein [K03106; EC 3.6.5.4]
- ftsY (EXE58_00975): fused signal recognition particle receptor [K03110]
- tatA (EXE58_17645): sec-independent protein translocase protein TatA [K03116]
- tatB (EXE58_13325): sec-independent protein translocase protein TatB [K03117]
- tatC (EXE58_17640): sec-independent protein translocase protein TatC [K03118]
- yajC (EXE58_18520): preprotein translocase subunit YajC [K03210]
- EXE58_02725: hypothetical protein [K03217]
- secD (EXE58_11690): SecD/SecF fusion protein [K12257]
